Pathway: Spliceosome - Macrotis lagotis (bilby)
KEGG pathway mlao03040
Organism: Macrotis lagotis (bilby) (Eukaryotes > Animals > Mammals > other Metatheria)
Genes are placed on KEGG's reference pathway by orthology. The organism may not use every step.
Only part of this genome's gene assignments is listed here.
Class: Genetic Information Processing > Transcription

Genes
* HSPA8 (141507552): heat shock cognate 71 kDa protein [K03283]
* 141523477: heat shock 70 kDa protein 1 [K03283]
* SNW1 (141522294): SNW domain-containing protein 1 [K06063]
* PPIE (141508744): peptidyl-prolyl isomerase E (cyclophilin E) [K09564; EC 5.2.1.8]
* PRPF19 (141518953): pre-mRNA-processing factor 19 [K10599; EC 2.3.2.27]
* SNRPB (141505385): small nuclear ribonucleoprotein B and B' [K11086]
* 141489890: small nuclear ribonucleoprotein D1 [K11087]
* SNRPD1 (141497756): small nuclear ribonucleoprotein D1 [K11087]
* SNRPD3 (141497197): small nuclear ribonucleoprotein D3 [K11088]
* SNRPA (141509497): U1 small nuclear ribonucleoprotein A [K11091]
* SNRPA1 (141521555): U2 small nuclear ribonucleoprotein A' [K11092]
* SNRNP70 (141509892): U1 small nuclear ribonucleoprotein 70kDa [K11093]
* SNRPB2 (141504420): U2 small nuclear ribonucleoprotein B'' [K11094]
* SNRPD2 (141509602): small nuclear ribonucleoprotein D2 [K11096]
* SNRPE (141513010): small nuclear ribonucleoprotein E [K11097]
* SNRPF (141515224): small nuclear ribonucleoprotein F [K11098]
* SART1 (141518743): U4/U6.U5 tri-snRNP-associated protein 1 [K11984]
* LSM2 (141523479): U6 snRNA-associated Sm-like protein LSm2 [K12621]
* LSM3 (141496214): U6 snRNA-associated Sm-like protein LSm3 [K12622]
* LSM4 (141501103): U6 snRNA-associated Sm-like protein LSm4 [K12623]
* LSM5 (141496407): U6 snRNA-associated Sm-like protein LSm5 [K12624]
* LSM6 (141517816): U6 snRNA-associated Sm-like protein LSm6 [K12625]
* LSM7 (141500991): U6 snRNA-associated Sm-like protein LSm7 [K12626]
* LSM8 (141493020): U6 snRNA-associated Sm-like protein LSm8 [K12627]
* PRPF4 (141505346): U4/U6 small nuclear ribonucleoprotein PRP4 [K12662]
* PPIL1 (141523317): peptidyl-prolyl cis-trans isomerase-like 1 [K12733; EC 5.2.1.8]
* HNRNPA3 (141507712): heterogeneous nuclear ribonucleoprotein A1/A3 [K12741]
* HNRNPA1 (141514717): heterogeneous nuclear ribonucleoprotein A1/A3 [K12741]
* 141516379: heterogeneous nuclear ribonucleoprotein A1/A3 [K12741]
* 141519952: heterogeneous nuclear ribonucleoprotein A1/A3 [K12741]
* DDX46 (141506618): ATP-dependent RNA helicase DDX46/PRP5 [K12811; EC 5.6.2.7]
* DDX39B (141523502): ATP-dependent RNA helicase UAP56/SUB2 [K12812; EC 5.6.2.7]
* DHX16 (141523520): pre-mRNA-splicing factor ATP-dependent RNA helicase DHX16 [K12813; EC 5.6.2.6]
* DHX38 (141497358): pre-mRNA-splicing factor ATP-dependent RNA helicase DHX38/PRP16 [K12815; EC 5.6.2.6]
* CDC40 (141487796): pre-mRNA-processing factor 17 [K12816]
* PRPF18 (141493154): pre-mRNA-splicing factor 18 [K12817]
* DHX8 (141513698): ATP-dependent RNA helicase DHX8/PRP22 [K12818; EC 5.6.2.6]
* DHX15 (141518042): pre-mRNA-splicing factor ATP-dependent RNA helicase DHX15/PRP43 [K12820; EC 5.6.2.6]
* PRPF40A (141507880): pre-mRNA-processing factor 40 [K12821]
* PRPF40B (141514847): pre-mRNA-processing factor 40 [K12821]
* RBM25 (141522383): RNA-binding protein 25 [K12822]
* DDX5 (141514201): ATP-dependent RNA helicase DDX5/DBP2 [K12823; EC 5.6.2.7]
* TCERG1 (141506163): transcription elongation regulator 1 [K12824]
* SF3A1 (141501908): splicing factor 3A subunit 1 [K12825]
* SF3A2 (141501002): splicing factor 3A subunit 2 [K12826]
* SF3A3 (141508729): splicing factor 3A subunit 3 [K12827]
* SF3B1 (141507595): splicing factor 3B subunit 1 [K12828]
* SF3B2 (141518739): splicing factor 3B subunit 2 [K12829]
* SF3B3 (141496699): splicing factor 3B subunit 3 [K12830]
* SF3B4 (141488553): splicing factor 3B subunit 4 [K12831]
* 141489944: splicing factor 3B subunit 5 [K12832]
* SF3B6 (141493388): pre-mRNA branch site protein p14 [K12833]
* PHF5A (141515457): PHD finger-like domain-containing protein 5A [K12834]
* DDX42 (141514026): ATP-dependent RNA helicase DDX42 [K12835; EC 5.6.2.7]
* U2AF1 (141506802): splicing factor U2AF 35 kDa subunit [K12836]
* U2AF1L4 (141509367): splicing factor U2AF 35 kDa subunit [K12836]
* U2AF2 (141510085): splicing factor U2AF 65 kDa subunit [K12837]
* SMNDC1 (141521299): survival of motor neuron-related-splicing factor 30 [K12839]
* RBM17 (141493199): splicing factor 45 [K12840]
* CHERP (141500870): calcium homeostasis endoplasmic reticulum protein [K12841]
* U2SURP (141490835): U2-associated protein SR140 [K12842]
* PRPF3 (141488569): U4/U6 small nuclear ribonucleoprotein PRP3 [K12843]
* PRPF31 (141509946): U4/U6 small nuclear ribonucleoprotein PRP31 [K12844]
* SNU13 (141515462): U4/U6 small nuclear ribonucleoprotein SNU13 [K12845]
* SNRNP27 (141503221): U4/U6.U5 tri-snRNP-associated protein 3 [K12846]
* USP39 (141495345): U4/U6.U5 tri-snRNP-associated protein 2 [K12847]
* ZMAT2 (141506247): U4/U6.U5 tri-snRNP component SNU23 [K12848]
* PRPF38A (141512465): pre-mRNA-splicing factor 38A [K12849]
* PRPF38B (141488329): pre-mRNA-splicing factor 38B [K12850]
* EFTUD2 (141513970): 116 kDa U5 small nuclear ribonucleoprotein component [K12852]
* SNRNP200 (141504298): pre-mRNA-splicing helicase BRR2 [K12854; EC 5.6.2.6]
* PRPF6 (141505037): pre-mRNA-processing factor 6 [K12855]
* PRPF8 (141488808): pre-mRNA-processing factor 8 [K12856]
* SNRNP40 (141508858): Prp8 binding protein [K12857]
* 141514883: ATP-dependent RNA helicase DDX23/PRP28 [K12858; EC 5.6.2.7]
* TXNL4A (141501093): U5 snRNP protein, DIM1 family [K12859]
* BCAS2 (141488432): pre-mRNA-splicing factor SPF27 [K12861]
* PLRG1 (141517768): pleiotropic regulator 1 [K12862]
* CWC15 (141508140): protein CWC15 [K12863]
* CTNNBL1 (141505771): beta-catenin-like protein 1 [K12864]
* PQBP1 (141496869): polyglutamine-binding protein 1 [K12865]
* 141520961: polyglutamine-binding protein 1 [K12865]
* WBP11 (141493260): WW domain-binding protein 11 [K12866]
* XAB2 (141501270): pre-mRNA-splicing factor SYF1 [K12867]
* 141497923: crooked neck [K12869]
* CRNKL1 (141504391): crooked neck [K12869]
* 141488556: pre-mRNA-splicing factor RBM22-like [K12872]
* 141503510: pre-mRNA-splicing factor RBM22-like [K12872]
* BUD31 (141501598): bud site selection protein 31 [K12873]
* AQR (141521997): intron-binding protein aquarius [K12874]
* ACIN1 (141521890): apoptotic chromatin condensation inducer in the nucleus [K12875]
* RBM8A (141488525): RNA-binding protein 8A [K12876]
* MAGOH (141512452): protein mago nashi [K12877]
* THOC1 (141499086): THO complex subunit 1 [K12878]
* THOC2 (141497528): THO complex subunit 2 [K12879]
* THOC3 (141505976): THO complex subunit 3 [K12880]
* ALYREF (141514237): THO complex subunit 4 [K12881]
* NCBP1 (141502933): nuclear cap-binding protein subunit 1 [K12882]
* NCBP2 (141488137): nuclear cap-binding protein subunit 2 [K12883]
* 141520151: heterogeneous nuclear ribonucleoprotein C1/C2 [K12884]
* HNRNPC (141521924): heterogeneous nuclear ribonucleoprotein C1/C2 [K12884]
* RBMX (141496797): heterogeneous nuclear ribonucleoprotein G [K12885]
* 141499989: heterogeneous nuclear ribonucleoprotein G [K12885]
* HNRNPK (141495389): heterogeneous nuclear ribonucleoprotein K [K12886]
* HNRNPM (141501231): heterogeneous nuclear ribonucleoprotein M [K12887]
* SRSF1 (141513626): serine/arginine-rich splicing factor 1 [K12890]
* SRSF2 (141514343): serine/arginine-rich splicing factor 2/8 [K12891]
* SRSF6 (141505895): serine/arginine-rich splicing factor 4/5/6 [K12893]
* SRSF4 (141508875): serine/arginine-rich splicing factor 4/5/6 [K12893]
* SRSF5 (141522528): serine/arginine-rich splicing factor 4/5/6 [K12893]
* SRSF7 (141500765): serine/arginine-rich splicing factor 7 [K12896]
* TRA2A (141494371): transformer-2 protein [K12897]
* 141512098: ATP-dependent RNA helicase [K13025; EC 5.6.2.7]
* EIF4A3 (141514289): ATP-dependent RNA helicase [K13025; EC 5.6.2.7]
* SF1 (141518815): splicing factor 1 [K13095]
* FUS (141502457): RNA-binding protein FUS [K13098]
* BUD13 (141508281): pre-mRNA-splicing factor CWC26 [K13106]
* RBMX2 (141503033): RNA-binding motif protein, X-linked 2 [K13107]
* SNIP1 (141508718): smad nuclear-interacting protein 1 [K13108]
* THOC5 (141501881): THO complex subunit 5 [K13174]
* THOC6 (141495518): THO complex subunit 6 [K13175]
* THOC7 (141496347): THO complex subunit 7 [K13176]
* 141515604: U5 spliceosomal RNA [K14279]
* 141515608: U5 spliceosomal RNA [K14279]
* 141515610: U5 spliceosomal RNA [K14279]
* 141515611: U5 spliceosomal RNA [K14279]
* CASC3 (141513812): protein CASC3 [K14323]
* SRSF9 (141501742): serine/arginine-rich splicing factor 9 [K21123]
* CWC25 (141513855): pre-mRNA-splicing factor CWC25 [K28450]
* YJU2 (141500640): splicing factor YJU2 [K28527]
